Organism: Pseudoclavibacter helvolus. Proteins placed by automatic annotation (unreviewed entries).

Sub-pathway: 7,8-dihydroneopterin triphosphate from GTP
Step 1 of 1: GTP cyclohydrolase I (EC 3.5.4.16). Genes: folE (FHX72_002580, A0A7W4UPV7)
  GTP + H2O = 7,8-dihydroneopterin 3'-triphosphate + formate + H(+) [RHEA:17473]

Pathway: 7,8-dihydroneopterin triphosphate biosynthesis (cofactor biosynthesis) in Pseudoclavibacter helvolus.
